Chondroitin sulfate biosynthesis in Mastacembelus armatus

Class: Glycan metabolism. Proteins placed by automatic annotation (unreviewed entries).

Member: protein xylosyltransferase (EC 2.4.2.26). Genes: ENSMAMG00000002887.2 (A0A3Q3KS94), ENSMAMG00000009046.2 (A0A3Q3LGV9), ENSMAMG00000019329.2 (A0A3Q3MMI4)
  L-seryl-[protein] + UDP-alpha-D-xylose = 3-O-(beta-D-xylosyl)-L-seryl-[protein] + UDP + H(+) [RHEA:50192]
